L-phenylalanine degradation in Bordetella petrii DSM 12804

Class: Amino-acid degradation. Proteins placed by automatic annotation (unreviewed entries).

Other members. Genes: fahA (Bpet4017, A9I718)
